Pentose phosphate pathway in Listeria innocua Clip11262

Genome GCF_000195795.1 (Bacilli); 8 of 8 orthologous groups present.

- Zwf, Glucose-6-phosphate dehydrogenase (COG0364; EC 1.1.1.49): LIN_RS10720 (WP_003767646.1, 491 aa)
  D-glucose 6-phosphate + NADP(+) = 6-phospho-D-glucono-1,5-lactone + NADPH + H(+)
- Pgl, 6-phosphogluconolactonase (COG0363; EC 3.1.1.31): LIN_RS04480 (WP_010990658.1, 242 aa), LIN_RS04885 (WP_003761431.1, 234 aa), LIN_RS12600 (WP_003770061.1, 243 aa), LIN_RS14865 (WP_010991419.1, 239 aa)
  6-phospho-D-glucono-1,5-lactone + H2O = 6-phospho-D-gluconate + H(+)
- Gnd, 6-phosphogluconate dehydrogenase (COG0362; EC 1.1.1.44): LIN_RS07210 (WP_003727468.1, 472 aa)
  6-phospho-D-gluconate + NADP(+) = D-ribulose 5-phosphate + CO2 + NADPH
- Rpe, Ribulose-5-phosphate 3-epimerase (COG0036; EC 5.1.3.1): LIN_RS02590 (WP_003770584.1, 222 aa), LIN_RS02620 (WP_010990453.1, 216 aa), LIN_RS09955 (WP_003769291.1, 218 aa), LIN_RS14555 (WP_010991382.1, 214 aa), LIN_RS14565 (WP_010991384.1, 224 aa)
  D-ribulose 5-phosphate = D-xylulose 5-phosphate
- RpiA, Ribose 5-phosphate isomerase A (COG0120; EC 5.3.1.6): LIN_RS04980 (WP_010990700.1, 224 aa)
  aldehydo-D-ribose 5-phosphate = D-ribulose 5-phosphate
- RpiB, Ribose 5-phosphate isomerase B (COG0698; EC 5.3.1.6): LIN_RS01910 (WP_003724276.1, 148 aa), LIN_RS02585 (WP_010990449.1, 149 aa), LIN_RS14570 (WP_010991385.1, 146 aa), LIN_RS14620 (WP_010991390.1, 151 aa)
  aldehydo-D-ribose 5-phosphate = D-ribulose 5-phosphate
- TktA, Transketolase (COG0021; EC 2.2.1.1): LIN_RS01895 (WP_010990358.1, 665 aa), LIN_RS06860 (WP_010991490.1, 664 aa), LIN_RS14560 (WP_010991383.1, 671 aa)
  D-sedoheptulose 7-phosphate + D-glyceraldehyde 3-phosphate = aldehydo-D-ribose 5-phosphate + D-xylulose 5-phosphate
- TalB, Transaldolase (COG0176; EC 2.2.1.2): LIN_RS01900 (WP_003723193.1, 218 aa), LIN_RS02595 (WP_010990450.1, 216 aa), LIN_RS03330 (WP_003770818.1, 216 aa), LIN_RS14950 (WP_003772832.1, 214 aa)
  D-sedoheptulose 7-phosphate + D-glyceraldehyde 3-phosphate = D-erythrose 4-phosphate + beta-D-fructose 6-phosphate
